Galactose metabolism - Subtercola sp. PAMC28395
KEGG pathway subt00052
Organism: Subtercola sp. PAMC28395 (Prokaryotes > Bacteria > Actinomycetota > Subtercola)
Projected from a reference pathway through KEGG orthologs, so not all of it need apply to this organism.
Class: Metabolism > Carbohydrate metabolism

Galactose degradation, Leloir pathway, galactose => alpha-D-glucose-1P (module M00632, complete in this genome):
(1) D-Galactose <=> alpha-D-Galactose (R10619, EC 5.1.3.3). Catalysed by aldose 1-epimerase: KPL76_00515, KPL76_08410.
(2) alpha-D-Galactose => alpha-D-Galactose 1-phosphate. ATP + alpha-D-Galactose <=> ADP + alpha-D-Galactose 1-phosphate (R01092, EC 2.7.1.6). Catalysed by galactokinase: galK (KPL76_02190).
(3) alpha-D-Galactose 1-phosphate + UDP-glucose <=> UDP-alpha-D-galactose + D-Glucose 1-phosphate. UDP-glucose + alpha-D-Galactose 1-phosphate <=> D-Glucose 1-phosphate + UDP-alpha-D-galactose (R00955, EC 2.7.7.12). Catalysed by UDPglucose--hexose-1-phosphate uridylyltransferase: galT (KPL76_02195).
(4) UDP-alpha-D-galactose <=> UDP-glucose. UDP-glucose <=> UDP-alpha-D-galactose (R00291, EC 5.1.3.2). Catalysed by UDP-glucose 4-epimerase: galE (KPL76_02185), KPL76_06645.

Further reactions:
* D-Tagatose 6-phosphate <=> D-Tagatose 1,6-bisphosphate. D-Tagatose 6-phosphate + ATP <=> D-Tagatose 1,6-bisphosphate + ADP (R03236, EC 2.7.1.11). Catalysed by ATP-dependent phosphofructokinase / diphosphate-dependent phosphofructokinase: KPL76_11200.
* D-Galactose <=> D-Tagatose (R13545, EC 5.3.1.4). Catalysed by L-arabinose isomerase: araA (KPL76_00455).
* alpha-D-Glucose <=> alpha-D-Glucose 6-phosphate. ATP + alpha-D-Glucose <=> ADP + alpha-D-Glucose 6-phosphate (R01786, EC 2.7.1.2). Catalysed by glucokinase: KPL76_05000, KPL76_10445.
* Galactan => D-Galactose. Galactan + H2O <=> D-Galactose + Galactan (R01105, EC 3.2.1.23). Catalysed by beta-galactosidase: KPL76_08225.
* alpha-D-Galactosyl-(1->3)-1D-myo-inositol <=> D-Galactose + myo-Inositol. alpha-D-Galactosyl-(1->3)-1D-myo-inositol + H2O <=> myo-Inositol + D-Galactose (R01194, EC 3.2.1.22). Catalysed by alpha-galactosidase: KPL76_08205.
* Raffinose => Sucrose. Raffinose + H2O <=> D-Galactose + Sucrose (R01103, EC 3.2.1.22). Catalysed by alpha-galactosidase: KPL76_08205.
* Sucrose => D-Glucose + D-Fructose. Sucrose + H2O <=> D-Fructose + D-Glucose (R00801, EC 3.2.1.10, 3.2.1.20). Catalysed by oligo-1,6-glucosidase: KPL76_03695; alpha-glucosidase: KPL76_02575.
* Melibiose => D-Galactose + D-Glucose. Melibiose + H2O <=> D-Galactose + D-Glucose (R01101, EC 3.2.1.22). Catalysed by alpha-galactosidase: KPL76_08205.
* Stachyose => D-Galactose + Raffinose. Stachyose + H2O <=> Raffinose + D-Galactose (R03634, EC 3.2.1.22). Catalysed by alpha-galactosidase: KPL76_08205.
* D-Gal alpha 1->6D-Gal alpha 1->6D-Glucose => Melibiose + D-Galactose. D-Gal alpha 1->6D-Gal alpha 1->6D-Glucose + H2O <=> D-Galactose + Melibiose (R05549, EC 3.2.1.22). Catalysed by alpha-galactosidase: KPL76_08205.
* D-Glucose 1-phosphate <=> UDP-glucose. UTP + D-Glucose 1-phosphate <=> Diphosphate + UDP-glucose (R00289, EC 2.7.7.9). Catalysed by UTP--glucose-1-phosphate uridylyltransferase: galU (KPL76_14550).
* D-Glucose 1-phosphate <=> alpha-D-Glucose 6-phosphate (R00959, EC 5.4.2.2). Catalysed by phosphoglucomutase: pgm (KPL76_04025).
* 3-beta-D-Galactosyl-sn-glycerol <=> Glycerol + D-Galactose. 3-beta-D-Galactosyl-sn-glycerol + H2O <=> D-Galactose + Glycerol (R01104, EC 3.2.1.22). Catalysed by alpha-galactosidase: KPL76_08205.
* Epimelibiose <=> D-Mannose + D-Galactose. Epimelibiose + H2O <=> D-Mannose + D-Galactose (R01329, EC 3.2.1.22). Catalysed by alpha-galactosidase: KPL76_08205.
* Melibiitol <=> D-Sorbitol + D-Galactose. Melibiitol + H2O <=> D-Sorbitol + D-Galactose (R02926, EC 3.2.1.22). Catalysed by alpha-galactosidase: KPL76_08205.

Modules complete in this genome:
* Galactose degradation, Leloir pathway, galactose => alpha-D-glucose-1P (M00632)
* UDP-Gal biosynthesis, Gal => UDP-Gal (M00554)
